Urate degradation in Zea mays

Class: Purine metabolism. Proteins placed by automatic annotation (unreviewed entries).

Sub-pathway: (S)-allantoin from urate
Step 1 of 3: factor independent urate hydroxylase (EC 1.7.3.3). Genes: B4FFW7, B4FTA4, B4G1P7, B6TFL8, LOC100274529 (A0A804NAG1)
  urate + O2 + H2O = 5-hydroxyisourate + H2O2 [RHEA:21368]

Not placed at a step:
Other members. Genes: LOC100274529 (A0A804NAF9)
